Organism: Tessaracoccus rhinocerotis. Proteins placed by automatic annotation (unreviewed entries).

Member: cytochrome-c oxidase (EC 7.1.1.9). Genes: ctaD (FOJ82_06915, A0A553K316)
  4 Fe(II)-[cytochrome c] + O2 + 8 H(+)(in) = 4 Fe(III)-[cytochrome c] + 2 H2O + 4 H(+)(out) [RHEA:11436]

Pathway: oxidative phosphorylation (energy metabolism) in Tessaracoccus rhinocerotis.
